# Pyrimidine metabolism - Caulobacter segnis
KEGG pathway cse00240
Organism: Caulobacter segnis (Prokaryotes > Bacteria > Alphaproteobacteria > Caulobacter)
The steps and any description are KEGG's general ones. This genome's genes are matched to them by orthology.
Class: Metabolism > Nucleotide metabolism

Pyrimidine degradation, uracil => 3-hydroxypropanoate (module M00939, complete in this genome):
1) Uracil => (Z)-3-Ureidoacrylate peracid. Uracil + Reduced FMN + Oxygen <=> (Z)-3-Ureidoacrylate peracid + FMN (R09936, EC 1.14.99.46). Catalysed by pyrimidine oxygenase: Cseg_1789, Cseg_1893, Cseg_2081; flavin reductase: Cseg_1730.
2) (Z)-3-Ureidoacrylate peracid => (Z)-3-Peroxyaminoacrylate. (Z)-3-Ureidoacrylate peracid + H2O <=> (Z)-3-Peroxyaminoacrylate + Carbamate (R09947, EC 3.5.1.110). Catalysed by ureidoacrylate peracid hydrolase: Cseg_1790, Cseg_2078.
3) (Z)-3-Peroxyaminoacrylate <=> Aminoacrylate (R09982). Catalysed by aminoacrylate peracid reductase: Cseg_2079.
4) Aminoacrylate => 3-Oxopropanoate. Aminoacrylate + H2O <=> 3-Oxopropanoate + Ammonia (R09983, EC 3.5.1.-). Catalysed by aminoacrylate hydrolase: Cseg_2080.
5) 3-Oxopropanoate => 3-Hydroxypropanoate. 3-Hydroxypropanoate + NADP+ <=> 3-Oxopropanoate + NADPH + H+ (R09289, EC 1.1.1.-). Catalysed by 3-hydroxypropanoate dehydrogenase: Cseg_0013.

Deoxyribonucleotide biosynthesis, ADP/GDP/CDP/UDP => dATP/dGTP/dCTP/dUTP (module M00053, complete in this genome):
1) ADP => dADP. dADP + Thioredoxin disulfide + H2O <=> Thioredoxin + ADP (R02017, EC 1.17.4.1). Catalysed by ribonucleoside-diphosphate reductase alpha chain: Cseg_2178, Cseg_3036, Cseg_3903; ribonucleoside-diphosphate reductase beta chain: Cseg_3897.
2) dADP => dATP. ATP + dADP <=> ADP + dATP (R01137, EC 2.7.4.6). Catalysed by nucleoside-diphosphate kinase: Cseg_2277.
3) New starting compound: GDP => dGDP. dGDP + Thioredoxin disulfide + H2O <=> GDP + Thioredoxin (R02019, EC 1.17.4.1). Catalysed by ribonucleoside-diphosphate reductase alpha chain: Cseg_2178, Cseg_3036, Cseg_3903; ribonucleoside-diphosphate reductase beta chain: Cseg_3897.
4) dGDP => dGTP. ATP + dGDP <=> ADP + dGTP (R01857, EC 2.7.4.6). Catalysed by nucleoside-diphosphate kinase: Cseg_2277.
5) New starting compound: CDP => dCDP. dCDP + Thioredoxin disulfide + H2O <=> Thioredoxin + CDP (R02024, EC 1.17.4.1). Catalysed by ribonucleoside-diphosphate reductase alpha chain: Cseg_2178, Cseg_3036, Cseg_3903; ribonucleoside-diphosphate reductase beta chain: Cseg_3897.
6) dCDP <=> dCTP. ATP + dCDP <=> ADP + dCTP (R02326, EC 2.7.4.6). Catalysed by nucleoside-diphosphate kinase: Cseg_2277.
7) New starting compound: UDP => dUDP. dUDP + Thioredoxin disulfide + H2O <=> Thioredoxin + UDP (R02018, EC 1.17.4.1). Catalysed by ribonucleoside-diphosphate reductase alpha chain: Cseg_2178, Cseg_3036, Cseg_3903; ribonucleoside-diphosphate reductase beta chain: Cseg_3897.
8) dUDP <=> dUTP. ATP + dUDP <=> ADP + dUTP (R02331, EC 2.7.4.6). Catalysed by nucleoside-diphosphate kinase: Cseg_2277.

De novo pyrimidine biosynthesis, glutamine (+ PRPP) => UMP (module M00051, partly present):
1) L-Glutamine => Carbamoyl phosphate. 2 ATP + L-Glutamine + HCO3- + H2O <=> 2 ADP + Orthophosphate + L-Glutamate + Carbamoyl phosphate (R00575, EC 6.3.5.5). Catalysed by carbamoyl-phosphate synthase large subunit: Cseg_0947; carbamoyl-phosphate synthase small subunit: Cseg_0965.
2) Carbamoyl phosphate => N-Carbamoyl-L-aspartate. Carbamoyl phosphate + L-Aspartate <=> Orthophosphate + N-Carbamoyl-L-aspartate (R01397, EC 2.1.3.2). Catalysed by aspartate carbamoyltransferase catalytic subunit: Cseg_2774.
3) N-Carbamoyl-L-aspartate <=> (S)-Dihydroorotate. (S)-Dihydroorotate + H2O <=> N-Carbamoyl-L-aspartate (R01993, EC 3.5.2.3). Catalysed by dihydroorotase: Cseg_0366, Cseg_2775.
4) (S)-Dihydroorotate <=> Orotate. (S)-Dihydroorotate + Quinone <=> Orotate + Hydroquinone (R01868, EC 1.3.5.2). Catalysed by dihydroorotate dehydrogenase: Cseg_0407.
5) Orotate + 5-Phospho-alpha-D-ribose 1-diphosphate <=> Orotidine 5'-phosphate. Orotidine 5'-phosphate + Diphosphate <=> Orotate + 5-Phospho-alpha-D-ribose 1-diphosphate (R01870, EC 2.4.2.10). Catalysed by orotate phosphoribosyltransferase: Cseg_2649.
6) Orotidine 5'-phosphate => UMP. Orotidine 5'-phosphate <=> UMP + CO2 (R00965, EC 4.1.1.23). Catalysed by orotidine-5'-phosphate decarboxylase: Cseg_0104.

Pyrimidine deoxyribonucleotide biosynthesis, UDP => dTTP (module M00938, partly present):
1) UDP => dUDP. Reaction R02018 (Cseg_2178, Cseg_3036, Cseg_3903, Cseg_3897), as in step 7 of module M00053.
2) dUDP <=> dUTP. Reaction R02331 (Cseg_2277), as in step 8 of module M00053.
3) dUTP => dUMP. dUTP + H2O <=> dUMP + Diphosphate (R02100, EC 3.6.1.23). Catalysed by dUTP diphosphatase: Cseg_4162.
4) dUMP => dTMP. Reaction R02101 or R06613. No gene is listed for this step.
5) dTMP => dTDP. ATP + dTMP <=> ADP + dTDP (R02094, EC 2.7.4.9). Catalysed by dTMP kinase: Cseg_2123.
6) dTDP <=> dTTP. ATP + dTDP <=> ADP + dTTP (R02093, EC 2.7.4.6). Catalysed by nucleoside-diphosphate kinase: Cseg_2277.

Pyrimidine ribonucleotide biosynthesis, UMP => UDP/UTP,CDP/CTP (module M00052, partly present):
1) UMP <=> UDP. Reaction R00158. No gene is listed for this step.
2) UDP <=> UTP. ATP + UDP <=> ADP + UTP (R00156, EC 2.7.4.6). Catalysed by nucleoside-diphosphate kinase: Cseg_2277.
3) UTP => CTP. ATP + UTP + Ammonia <=> ADP + Orthophosphate + CTP (R00571, EC 6.3.4.2). Catalysed by CTP synthase: Cseg_1961. Alternatively: ATP + UTP + L-Glutamine + H2O <=> ADP + Orthophosphate + CTP + L-Glutamate (R00573, EC 6.3.4.2). Catalysed by CTP synthase: Cseg_1961.
4) CTP <=> CDP. ATP + CDP <=> ADP + CTP (R00570, EC 2.7.4.6). Catalysed by nucleoside-diphosphate kinase: Cseg_2277.

Further reactions:
* Uracil => UMP. UMP + Diphosphate <=> Uracil + 5-Phospho-alpha-D-ribose 1-diphosphate (R00966, EC 2.4.2.9). Catalysed by uracil phosphoribosyltransferase: Cseg_2921.
* UMP => Uridine. UMP + H2O <=> Uridine + Orthophosphate (R00963, EC 3.1.3.5). Catalysed by 5'/3'-nucleotidase: Cseg_1431.
* dUMP => dUDP. ATP + dUMP <=> ADP + dUDP (R02098, EC 2.7.4.9). Catalysed by dTMP kinase: Cseg_2123.
* dUMP => Deoxyuridine. dUMP + H2O <=> Deoxyuridine + Orthophosphate (R02102, EC 3.1.3.5, 3.1.3.89). Catalysed by 5'/3'-nucleotidase: Cseg_1431; 5'-nucleotidase: Cseg_1930.
* dTMP => Thymidine. dTMP + H2O <=> Thymidine + Orthophosphate (R01569, EC 3.1.3.5, 3.1.3.89). Catalysed by 5'/3'-nucleotidase: Cseg_1431; 5'-nucleotidase: Cseg_1930.
* dTTP => dTMP. dTTP + H2O <=> dTMP + Diphosphate (R11323, EC 3.6.1.9, 3.6.1.-). Catalysed by nucleoside triphosphate diphosphatase: Cseg_1988; nucleoside triphosphate pyrophosphatase: Cseg_3126, Cseg_4223.
* Ureidoacrylate => Aminoacrylate + Carbamate. Ureidoacrylate + H2O <=> Aminoacrylate + Carbamate (R09980, EC 3.5.1.110). Catalysed by ureidoacrylate peracid hydrolase: Cseg_1790, Cseg_2078.
* UTP => UMP. UTP + H2O <=> UMP + Diphosphate (R00662, EC 3.6.1.9, 3.6.1.-). Catalysed by nucleoside triphosphate diphosphatase: Cseg_1988; nucleoside triphosphate pyrophosphatase: Cseg_3126, Cseg_4223.
* CTP => CMP. CTP + H2O <=> CMP + Diphosphate (R00515, EC 3.6.1.9, 3.6.1.-). Catalysed by nucleoside triphosphate diphosphatase: Cseg_1988; nucleoside triphosphate pyrophosphatase: Cseg_3126, Cseg_4223.
* CMP => Cytidine. CMP + H2O <=> Cytidine + Orthophosphate (R00511, EC 3.1.3.5). Catalysed by 5'/3'-nucleotidase: Cseg_1431.
* CMP <=> CDP. ATP + CMP <=> ADP + CDP (R00512, EC 2.7.4.25). Catalysed by CMP/dCMP kinase: Cseg_4076.
* dCMP => Deoxycytidine. dCMP + H2O <=> Deoxycytidine + Orthophosphate (R01664, EC 3.1.3.5, 3.1.3.89). Catalysed by 5'/3'-nucleotidase: Cseg_1431; 5'-nucleotidase: Cseg_1930.
* dCMP <=> dCDP. ATP + dCMP <=> ADP + dCDP (R01665, EC 2.7.4.25). Catalysed by CMP/dCMP kinase: Cseg_4076.
* 2'-Deoxy-5-hydroxymethylcytidine-5'-diphosphate => 2'-Deoxy-5-hydroxymethylcytidine-5'-triphosphate. 2'-Deoxy-5-hydroxymethylcytidine-5'-diphosphate + ATP <=> 2'-Deoxy-5-hydroxymethylcytidine-5'-triphosphate + ADP (R00139, EC 2.7.4.6). Catalysed by nucleoside-diphosphate kinase: Cseg_2277.
* Deoxycytidine => Deoxyuridine. Deoxycytidine + H2O <=> Deoxyuridine + Ammonia (R02485, EC 3.5.4.5). Catalysed by cytidine deaminase: Cseg_3507.
* dCTP => dUTP. dCTP + H2O <=> dUTP + Ammonia (R02325, EC 3.5.4.13). Catalysed by dCTP deaminase: Cseg_2888.
* Cytidine => Uridine. Cytidine + H2O <=> Uridine + Ammonia (R01878, EC 3.5.4.5). Catalysed by cytidine deaminase: Cseg_3507.
* 2',3'-Cyclic UMP => 3'-UMP. 2',3'-Cyclic UMP + H2O <=> 3'-UMP (R03538, EC 3.1.4.16). Catalysed by 2',3'-cyclic-nucleotide 2'-phosphodiesterase: Cseg_0675.
* 3'-UMP => Uridine. 3'-UMP + H2O <=> Uridine + Orthophosphate (R01877, EC 3.1.3.6). Catalysed by 5'/3'-nucleotidase: Cseg_1431.
* 2',3'-Cyclic CMP => 3'-CMP. 2',3'-Cyclic CMP + H2O <=> 3'-CMP (R03929, EC 3.1.4.16). Catalysed by 2',3'-cyclic-nucleotide 2'-phosphodiesterase: Cseg_0675.
* 3'-CMP => Cytidine. 3'-CMP + H2O <=> Cytidine + Orthophosphate (R02370, EC 3.1.3.6). Catalysed by 5'/3'-nucleotidase: Cseg_1431.

Modules complete in this genome:
* Deoxyribonucleotide biosynthesis, ADP/GDP/CDP/UDP => dATP/dGTP/dCTP/dUTP (M00053)
* Pyrimidine degradation, uracil => 3-hydroxypropanoate (M00939)
